Sopen06g032440 targets (part 4 of 4)
Solanum pennellii, PlantRegMap

Method: promoter scan with the factor's binding motif, no further support

Genes with the motif in their promoter, continued:
Sopen01g047840, Sopen04g032200, Sopen10g020600, Sopen10g002730, Sopen05g034500, Sopen06g030330, Sopen11g029180, Sopen07g023630, Sopen11g020360, Sopen01g047720, Sopen08g010670, Sopen07g005600, Sopen03g008370, Sopen06g017410, Sopen02g021910, Sopen01g051840, Sopen10g002130, Sopen01g034250, Sopen03g012700, Sopen04g015780, Sopen12g002940, Sopen01g052330, Sopen01g038190, Sopen07g022880, Sopen12g031120,
Sopen04g003780, Sopen10g031420, Sopen10g032320, Sopen05g019310, Sopen01g015830, Sopen09g006240, Sopen08g024400, Sopen02g037140, Sopen05g031560, Sopen03g037270, Sopen09g016420, Sopen07g030640, Sopen03g013510, Sopen10g016980, Sopen08g028950, Sopen11g014870, Sopen07g028930, Sopen03g039720, Sopen01g003730, Sopen11g028420, Sopen08g025800, Sopen01g054110, Sopen04g030820, Sopen09g003780, Sopen01g053210,
Sopen01g008890, Sopen07g024700, Sopen04g035340, Sopen01g042830, Sopen05g014800, Sopen05g008950, Sopen01g048710, Sopen10g033560, Sopen08g018500, Sopen01g045620, Sopen04g024780, Sopen10g009550, Sopen01g034140, Sopen06g027880, Sopen12g003300, Sopen09g003130, Sopen05g032600, Sopen04g032730, Sopen11g025220, Sopen08g012950, Sopen04g005520, Sopen03g034860, Sopen06g002690, Sopen03g020930, Sopen04g007780,
Sopen08g007600, Sopen12g005760, Sopen01g011740, Sopen07g024690, Sopen03g003660, Sopen01g001370, Sopen07g032140, Sopen10g031650, Sopen03g036440, Sopen12g020600, Sopen12g031180, Sopen08g018850, Sopen03g036450, Sopen03g003950, Sopen01g019400, Sopen12g028880, Sopen02g024100, Sopen03g039600, Sopen12g023680, Sopen05g029620, Sopen04g031620, Sopen03g027310, Sopen01g003390, Sopen10g006650, Sopen09g032810,
Sopen01g035670, Sopen09g014940, Sopen12g001110, Sopen04g001100, Sopen01g035560, Sopen04g032960, Sopen10g024920, Sopen09g020910, Sopen01g043810, Sopen09g013920, Sopen07g016790, Sopen10g012580, Sopen12g026590, Sopen09g005660, Sopen01g045640, Sopen01g032290, Sopen06g024900, Sopen03g006810, Sopen00g010900, Sopen11g030540, Sopen06g033010, Sopen05g027530, Sopen01g030280, Sopen09g034240, Sopen08g018210,
Sopen01g045070, Sopen03g007960, Sopen08g016660, Sopen09g017770, Sopen09g033990, Sopen02g019990, Sopen09g035310, Sopen03g028560, Sopen08g030220, Sopen12g024240, Sopen12g012770, Sopen12g016420, Sopen08g030700, Sopen01g002420, Sopen04g028950, Sopen02g022540, Sopen08g001280, Sopen08g003250, Sopen11g003730, Sopen04g030170, Sopen11g018100, Sopen04g004500, Sopen03g027650, Sopen08g020230, Sopen05g029520,
Sopen08g001270, Sopen01g033430, Sopen02g036730, Sopen06g035070, Sopen03g018080, Sopen10g017000, Sopen08g003680, Sopen04g035530, Sopen09g034520, Sopen04g027870, Sopen06g031960, Sopen03g024700, Sopen02g018140, Sopen01g017560, Sopen08g025530, Sopen01g052610, Sopen04g036200, Sopen09g029290, Sopen07g001960, Sopen01g031830, Sopen08g007840, Sopen11g006320, Sopen10g031260, Sopen02g027340, Sopen06g028990,
Sopen12g004850, Sopen02g016060, Sopen03g016100, Sopen02g021780, Sopen06g030720, Sopen09g023970, Sopen04g005390, Sopen05g032660, Sopen10g005070, Sopen05g030390, Sopen10g035200, Sopen05g031620, Sopen07g030540, Sopen04g006870, Sopen03g029240, Sopen05g018390, Sopen07g019630, Sopen04g032840, Sopen02g028750, Sopen05g028160, Sopen05g012860, Sopen04g005890, Sopen04g032550, Sopen12g003090, Sopen06g016290,
Sopen01g013210, Sopen10g026450, Sopen09g034910, Sopen01g044220, Sopen03g022720, Sopen04g028190, Sopen05g004800, Sopen12g023590, Sopen07g034110, Sopen02g005740, Sopen09g031580, Sopen12g027810, Sopen07g003090, Sopen12g003760, Sopen04g020850, Sopen12g023170, Sopen04g035800, Sopen01g036720, Sopen02g004220, Sopen12g030070, Sopen01g048260, Sopen02g036630, Sopen05g031420, Sopen06g012530, Sopen10g022780,
Sopen01g003170, Sopen06g032710, Sopen09g014950, Sopen07g004950, Sopen10g021990, Sopen03g002790, Sopen10g027460, Sopen03g011950, Sopen04g031200, Sopen12g024370, Sopen04g033560, Sopen03g034240, Sopen08g029320, Sopen12g023070, Sopen01g004020, Sopen02g020560, Sopen03g038290, Sopen06g033460, Sopen07g005420, Sopen06g026620, Sopen04g006010, Sopen08g007410, Sopen01g004980, Sopen06g030570, Sopen04g007480,
Sopen07g024050, Sopen08g019640, Sopen01g030780, Sopen07g021040, Sopen12g030000, Sopen02g025610, Sopen10g002840, Sopen03g022680, Sopen09g020490, Sopen01g020740, Sopen03g033110, Sopen12g005230, Sopen12g007740, Sopen06g032130, Sopen08g001870, Sopen06g029650, Sopen01g026500, Sopen11g026830, Sopen04g019560, Sopen12g017600, Sopen12g033510, Sopen07g029030, Sopen10g004530, Sopen04g023820, Sopen02g017040,
Sopen02g014420, Sopen11g003380, Sopen07g008410, Sopen09g020390, Sopen11g007110, Sopen04g019390, Sopen01g007570, Sopen04g034570, Sopen03g004790, Sopen08g021160, Sopen02g038920, Sopen04g024740, Sopen06g020940, Sopen02g033190, Sopen01g050600, Sopen07g031840, Sopen12g011980, Sopen08g004480, Sopen11g003930, Sopen08g027490, Sopen07g032570, Sopen01g011020, Sopen00g004080, Sopen11g029280, Sopen03g006190,
Sopen05g027400, Sopen09g030380, Sopen09g023640, Sopen10g015740, Sopen07g004310, Sopen02g015470, Sopen09g020110, Sopen09g035480, Sopen02g002590, Sopen03g036570, Sopen03g011880, Sopen06g036000, Sopen06g025950, Sopen00g010710, Sopen08g006140, Sopen11g027490, Sopen01g049110, Sopen07g004110, Sopen01g049640, Sopen03g003930, Sopen10g003310, Sopen11g024200, Sopen02g027060, Sopen02g014360, Sopen02g033580,
Sopen01g011410, Sopen01g036620, Sopen03g026400, Sopen09g024250, Sopen02g021000, Sopen02g035180, Sopen05g009950, Sopen06g034700, Sopen04g033610, Sopen01g019630, Sopen09g015400, Sopen09g030530, Sopen07g029780, Sopen02g015540, Sopen06g035610, Sopen09g005240, Sopen01g050740, Sopen05g005150, Sopen10g034180, Sopen01g002920, Sopen01g016930, Sopen04g006750, Sopen06g032350, Sopen06g005410, Sopen07g031760,
Sopen09g024880, Sopen06g027640, Sopen01g046330, Sopen08g018430, Sopen04g026030, Sopen01g045990, Sopen12g032620, Sopen12g006350, Sopen01g034200, Sopen03g001370, Sopen05g007500, Sopen08g005050, Sopen09g003710, Sopen06g027700, Sopen07g028150, Sopen08g016060, Sopen03g039710, Sopen02g018410, Sopen12g011150, Sopen04g004720, Sopen07g017390, Sopen03g036630, Sopen07g020000, Sopen12g023930, Sopen04g013740,
Sopen06g018530, Sopen02g019810, Sopen03g022470, Sopen09g035250, Sopen01g037870, Sopen07g028560, Sopen03g038060, Sopen06g026450, Sopen01g028990, Sopen07g025140, Sopen11g023790, Sopen10g013100, Sopen04g001890, Sopen06g009650, Sopen02g004250, Sopen01g009810, Sopen05g004020, Sopen09g001940, Sopen01g050370, Sopen11g024380, Sopen08g029580, Sopen06g024950, Sopen12g004670, Sopen02g006540, Sopen07g031060,
Sopen02g019320, Sopen03g039410, Sopen01g034630, Sopen01g046200, Sopen08g002760, Sopen12g021210, Sopen07g013140, Sopen05g004910, Sopen04g002000, Sopen02g034360, Sopen01g044860, Sopen11g004350, Sopen08g026380, Sopen11g027370, Sopen01g049220, Sopen03g016560, Sopen05g001120, Sopen01g031570, Sopen06g015360, Sopen06g030490, Sopen03g033390, Sopen02g008900, Sopen12g024410, Sopen02g028330, Sopen12g034500,
Sopen06g029900, Sopen04g032260, Sopen01g041480, Sopen02g029680, Sopen06g025510, Sopen01g045980, Sopen05g009570, Sopen07g031740, Sopen09g023820, Sopen02g035700, Sopen06g015770, Sopen05g003950, Sopen10g017450, Sopen03g021570, Sopen08g016210, Sopen09g034830, Sopen01g045610, Sopen03g024540, Sopen04g002250, Sopen03g005850, Sopen03g033770, Sopen05g001740, Sopen06g022160, Sopen03g032360, Sopen07g024030,
Sopen02g024350, Sopen04g003230, Sopen05g005580, Sopen01g046710, Sopen06g027590, Sopen05g011650, Sopen06g001800, Sopen01g005140, Sopen07g005000, Sopen09g022200, Sopen04g034080, Sopen01g005380, Sopen07g019620, Sopen02g021220, Sopen01g041180, Sopen01g048680, Sopen09g012990, Sopen02g026290, Sopen06g013610, Sopen10g012440, Sopen10g005170, Sopen01g035510, Sopen01g039920, Sopen01g006580, Sopen06g021670,
Sopen07g032460, Sopen09g011530, Sopen02g015720, Sopen10g006400, Sopen05g005630, Sopen01g032240, Sopen09g023920, Sopen07g027010, Sopen09g030730, Sopen04g007040, Sopen04g034120, Sopen08g029230, Sopen07g011140, Sopen06g026460, Sopen04g026950, Sopen06g032040, Sopen09g010920, Sopen01g030380, Sopen01g024160, Sopen02g033620, Sopen11g018400, Sopen01g045030, Sopen10g015600, Sopen09g028170, Sopen05g011490,
Sopen06g026600, Sopen01g053330, Sopen01g027510, Sopen11g002590, Sopen04g025490, Sopen01g039430, Sopen03g003220, Sopen01g002320, Sopen03g037110, Sopen05g006060, Sopen10g035800, Sopen01g001520, Sopen05g003050, Sopen09g013780, Sopen12g022190, Sopen01g017150, Sopen01g027810, Sopen06g008540, Sopen12g003540, Sopen07g024450, Sopen12g022310, Sopen01g035370, Sopen01g036710, Sopen01g043650, Sopen12g021250,
Sopen09g033580, Sopen11g003740, Sopen02g037080, Sopen02g028270, Sopen05g033790, Sopen07g028640, Sopen11g027060, Sopen01g044950, Sopen02g006300, Sopen12g006320, Sopen07g021000, Sopen06g030240, Sopen07g029270, Sopen06g017560, Sopen10g025040, Sopen12g015710, Sopen06g001410, Sopen05g032550, Sopen11g026740, Sopen01g002940, Sopen12g029430, Sopen09g019260, Sopen12g022010, Sopen09g001500, Sopen03g004130,
Sopen10g032480, Sopen05g011340, Sopen03g040380, Sopen09g028630, Sopen07g022760, Sopen02g037040, Sopen06g023550, Sopen02g017300, Sopen07g025280, Sopen01g033320, Sopen01g043640, Sopen03g023680, Sopen01g023890, Sopen01g034690, Sopen06g011110, Sopen02g027420, Sopen02g025040, Sopen01g002000, Sopen09g034060, Sopen09g005300, Sopen01g020630, Sopen03g029680, Sopen12g020060, Sopen07g034290, Sopen02g018420,
Sopen09g001760, Sopen05g015070, Sopen01g044780, Sopen02g029730, Sopen04g013220, Sopen01g029680, Sopen10g033760, Sopen02g022240, Sopen08g008180, Sopen01g005500, Sopen05g014610, Sopen11g005510, Sopen02g028600, Sopen10g003820, Sopen04g005600, Sopen08g008080, Sopen03g004720, Sopen01g036780, Sopen01g053550, Sopen05g029940, Sopen08g029210, Sopen11g026900, Sopen08g004830, Sopen09g002790, Sopen01g006680,
Sopen02g016250, Sopen11g027930, Sopen02g037690, Sopen04g007340, Sopen09g021000, Sopen02g014490, Sopen02g035900, Sopen03g031690, Sopen01g043830, Sopen10g031360, Sopen09g035970, Sopen01g002110, Sopen07g016980, Sopen03g033020, Sopen03g015090, Sopen05g001150, Sopen03g016090, Sopen04g024240, Sopen01g050230, Sopen04g032170, Sopen10g008530, Sopen02g038990, Sopen02g003950, Sopen09g026840, Sopen04g004140,
Sopen01g044790, Sopen03g035460, Sopen01g009520, Sopen05g034350, Sopen12g003550, Sopen04g004900, Sopen07g026040, Sopen09g002550, Sopen01g034620, Sopen08g028160, Sopen00g003240, Sopen07g003920, Sopen12g032520, Sopen12g006900, Sopen03g033090, Sopen10g029840, Sopen10g005190, Sopen02g022560, Sopen03g041700, Sopen07g003840, Sopen12g030790, Sopen11g008170, Sopen02g009210, Sopen09g004300, Sopen08g023330,
Sopen04g034210, Sopen08g004750, Sopen06g013240, Sopen02g004370, Sopen02g001450, Sopen04g002220, Sopen03g033810, Sopen07g029100, Sopen06g023810, Sopen10g033130, Sopen04g003360, Sopen12g031580, Sopen06g034640, Sopen07g027100, Sopen07g007520, Sopen01g004260, Sopen08g022760, Sopen12g024660, Sopen08g029560, Sopen03g034250, Sopen11g022060, Sopen01g044720, Sopen03g026040, Sopen06g022800, Sopen06g010850,
Sopen07g025850, Sopen05g013970, Sopen09g008630, Sopen04g028010, Sopen04g005320, Sopen02g030580, Sopen03g001580, Sopen01g034130, Sopen08g031590, Sopen03g024010, Sopen10g035480, Sopen03g033670, Sopen12g007210, Sopen11g005320, Sopen03g003260, Sopen09g003500, Sopen03g032720, Sopen12g022330, Sopen00g012550, Sopen03g005030, Sopen01g030790, Sopen11g024240, Sopen06g021360, Sopen12g009210, Sopen10g020730,
Sopen03g038990, Sopen05g033900, Sopen01g025080, Sopen01g033780, Sopen01g039270, Sopen01g009660, Sopen02g020980, Sopen11g001980, Sopen02g016670, Sopen03g024620, Sopen12g013820, Sopen09g017690, Sopen09g001130, Sopen03g031370, Sopen03g008680, Sopen03g032050, Sopen05g013570, Sopen06g018850, Sopen02g034850, Sopen10g017650, Sopen12g033030, Sopen08g024170, Sopen12g024450, Sopen01g026400, Sopen12g023630,
Sopen12g022670, Sopen01g047740, Sopen07g007380, Sopen09g026510, Sopen04g031490, Sopen09g030480, Sopen01g038950, Sopen06g015460, Sopen04g007640, Sopen12g003990, Sopen02g028090, Sopen11g026720, Sopen10g032290, Sopen02g036270, Sopen04g004120, Sopen06g024600, Sopen05g008580, Sopen01g052550, Sopen04g001300, Sopen02g026460, Sopen03g029950, Sopen02g001690, Sopen12g031170, Sopen04g030260, Sopen08g022440,
Sopen12g010660, Sopen10g001590, Sopen02g016520, Sopen03g021740, Sopen10g024760, Sopen09g029270, Sopen01g026770, Sopen05g029670, Sopen07g021180, Sopen03g021180, Sopen04g025880, Sopen02g011660, Sopen02g032100, Sopen11g027800, Sopen01g001980, Sopen08g001770, Sopen02g032650, Sopen05g034120, Sopen08g006920, Sopen02g027490, Sopen10g020940, Sopen12g015580, Sopen03g025180, Sopen04g033440, Sopen01g010400,
Sopen09g007240, Sopen04g002330, Sopen02g011600, Sopen03g031350, Sopen08g020920, Sopen07g004430, Sopen09g033970, Sopen05g010770, Sopen07g028430, Sopen01g034540, Sopen05g029740, Sopen01g011300, Sopen09g005700, Sopen01g035860, Sopen11g004570, Sopen01g031310, Sopen10g004510, Sopen09g031570, Sopen09g015510, Sopen03g037240, Sopen07g004460, Sopen06g026320, Sopen04g024110, Sopen02g016980, Sopen12g030880,
Sopen01g019690, Sopen09g027890, Sopen12g011160, Sopen02g028610, Sopen12g029050, Sopen10g033830, Sopen01g004320, Sopen12g005300, Sopen03g036680, Sopen07g034020, Sopen11g007680, Sopen10g027050, Sopen12g016900, Sopen01g036640, Sopen07g017360, Sopen11g023940, Sopen04g026680, Sopen02g030570, Sopen05g003110, Sopen10g020270, Sopen06g020480, Sopen05g004230, Sopen02g033260, Sopen04g027440, Sopen03g031750,
Sopen04g018950, Sopen06g006930, Sopen02g003370, Sopen11g030740, Sopen07g034700, Sopen12g034270, Sopen01g033800, Sopen10g016510, Sopen06g024200, Sopen04g003200, Sopen09g008640, Sopen02g021470, Sopen05g026170, Sopen01g053070, Sopen11g005240, Sopen08g001110, Sopen01g005580, Sopen02g035990, Sopen10g035770, Sopen09g028350, Sopen09g030300, Sopen08g001570, Sopen04g005040, Sopen03g017540, Sopen12g003120,
Sopen03g035110, Sopen06g019090, Sopen10g022950, Sopen07g019240, Sopen03g010670, Sopen01g011170, Sopen12g022470, Sopen12g029540, Sopen01g033030, Sopen11g009640, Sopen10g023690, Sopen08g017120, Sopen12g033140, Sopen10g023010, Sopen02g030870, Sopen10g010740, Sopen04g023250, Sopen10g005370, Sopen03g021070, Sopen04g031530, Sopen01g032880, Sopen07g003590, Sopen11g024730, Sopen11g026190, Sopen08g020600,
Sopen09g032880, Sopen09g032510, Sopen01g018130, Sopen11g027540, Sopen08g025760, Sopen07g002040, Sopen02g032660, Sopen12g002570, Sopen09g029130, Sopen09g034940, Sopen07g030880, Sopen07g003600, Sopen02g013530, Sopen03g028960, Sopen04g016060, Sopen12g019650, Sopen01g016470, Sopen02g004110, Sopen01g041100, Sopen08g028260, Sopen09g010560, Sopen04g021020, Sopen02g033560, Sopen11g005250, Sopen12g014170,
Sopen10g024300, Sopen10g025250, Sopen11g022390, Sopen04g029430, Sopen09g006340, Sopen01g038730, Sopen10g032270, Sopen08g017960, Sopen10g012810, Sopen07g008400, Sopen03g037510, Sopen09g003160, Sopen01g024840, Sopen11g022200, Sopen01g053050, Sopen09g023940, Sopen10g005700, Sopen06g016320, Sopen04g001520, Sopen01g032340, Sopen08g008230, Sopen12g029170, Sopen01g037860, Sopen03g033700, Sopen03g039730,
Sopen06g026890, Sopen06g004480, Sopen10g032420, Sopen04g017360, Sopen09g035830, Sopen07g026450, Sopen06g001380, Sopen04g023640, Sopen07g030770, Sopen02g014840, Sopen01g053390, Sopen10g035680, Sopen01g033480, Sopen03g002530, Sopen00g013750, Sopen06g028390, Sopen09g035510, Sopen09g007960, Sopen08g026910, Sopen09g012100, Sopen08g005560, Sopen07g027030, Sopen01g046410, Sopen01g018600, Sopen02g023610,
Sopen06g004020, Sopen06g019890, Sopen12g032290, Sopen03g040810, Sopen04g008450, Sopen02g032580, Sopen06g029470, Sopen09g024430, Sopen02g021930, Sopen08g030110, Sopen11g028820, Sopen08g001840, Sopen05g033480, Sopen12g026910, Sopen04g020750, Sopen07g002890, Sopen06g031550, Sopen09g030740, Sopen03g039290, Sopen07g002430, Sopen04g029150, Sopen01g031690, Sopen07g023040, Sopen01g039480, Sopen07g025980,
Sopen07g004560, Sopen09g001580, Sopen10g029520, Sopen06g028330, Sopen08g016610, Sopen08g020180, Sopen07g008070, Sopen04g025790, Sopen08g014080, Sopen02g025010, Sopen12g031080, Sopen06g029040, Sopen03g033850, Sopen01g041270, Sopen10g027380, Sopen06g027340, Sopen07g003420, Sopen02g017110, Sopen02g037780, Sopen09g030950, Sopen12g035000, Sopen12g019020, Sopen12g014470, Sopen12g004860, Sopen07g029040,
Sopen06g032150, Sopen01g038740, Sopen04g007360, Sopen07g002130, Sopen08g016670, Sopen03g018240, Sopen01g003890, Sopen03g024820, Sopen11g003550, Sopen05g015450, Sopen11g022880, Sopen01g048390, Sopen03g040570, Sopen12g029930, Sopen06g016610, Sopen05g005090, Sopen01g032350, Sopen09g007470, Sopen08g029570, Sopen03g034800, Sopen11g013880, Sopen03g036850, Sopen06g017810, Sopen08g028220, Sopen07g022870,
Sopen11g016140, Sopen12g030760, Sopen02g029390, Sopen12g023270, Sopen01g027340, Sopen05g009470, Sopen01g036440, Sopen03g005160, Sopen03g040310, Sopen04g006030, Sopen06g034650, Sopen04g017820, Sopen10g025660, Sopen12g021550, Sopen12g024080, Sopen07g018930, Sopen00g001490, Sopen09g006820, Sopen01g026060, Sopen05g028790, Sopen08g003160, Sopen02g033400, Sopen04g035890, Sopen05g015830, Sopen02g025680,
Sopen09g035080, Sopen11g008560, Sopen02g005780, Sopen08g023120, Sopen03g002970, Sopen02g012840, Sopen03g020300, Sopen01g013860, Sopen10g023020, Sopen09g003510, Sopen06g022130, Sopen11g002110, Sopen01g037970, Sopen12g001800, Sopen02g026370, Sopen04g008020, Sopen10g004670, Sopen04g010540, Sopen06g027890, Sopen02g031540, Sopen03g035630, Sopen12g006140, Sopen06g009530, Sopen09g034810, Sopen10g024800,
Sopen06g025070, Sopen03g038350, Sopen06g023830, Sopen02g019880, Sopen02g036090, Sopen01g042190, Sopen05g014820, Sopen09g005370, Sopen06g034320, Sopen07g020690, Sopen05g010040, Sopen11g009700, Sopen09g031750, Sopen09g024950, Sopen04g028770, Sopen00g006460, Sopen11g010410, Sopen02g022020, Sopen05g002120, Sopen08g010620, Sopen08g023110, Sopen03g033120, Sopen09g030030, Sopen02g038980, Sopen03g006820,
Sopen02g021960, Sopen01g043520, Sopen04g016380, Sopen11g002350, Sopen05g031470, Sopen09g002320, Sopen06g024870, Sopen07g021130, Sopen03g002170, Sopen06g021580, Sopen05g029960, Sopen04g029810, Sopen02g030470, Sopen02g014170, Sopen00g010430, Sopen01g014250, Sopen01g007250, Sopen11g030470, Sopen11g026150, Sopen01g004920, Sopen01g034960, Sopen01g043920, Sopen10g004910, Sopen05g006120, Sopen09g028880,
Sopen04g006330, Sopen04g036360, Sopen12g031110, Sopen07g028770, Sopen10g010950, Sopen06g002900, Sopen08g030690, Sopen05g007390, Sopen06g006630, Sopen01g047790, Sopen08g004280, Sopen03g031060, Sopen01g005370, Sopen01g048630, Sopen01g007400, Sopen01g001340, Sopen01g014690, Sopen03g036500, Sopen03g004070, Sopen01g029030, Sopen11g008840, Sopen04g004180, Sopen06g026650, Sopen01g014260, Sopen09g031630,
Sopen04g028830, Sopen06g016410, Sopen11g030110, Sopen02g015970, Sopen10g014860, Sopen12g004880, Sopen03g023500, Sopen07g017860, Sopen02g033010, Sopen06g033390, Sopen01g005390, Sopen05g015490, Sopen06g012470, Sopen04g007820, Sopen05g022480, Sopen06g002910, Sopen12g032810, Sopen07g030520, Sopen12g018390, Sopen01g037130, Sopen02g008610, Sopen07g012180, Sopen06g014880, Sopen05g018400, Sopen10g019460,
Sopen09g027540, Sopen12g022930, Sopen02g024830, Sopen08g006360, Sopen03g032820, Sopen10g004890, Sopen03g036900, Sopen04g015790, Sopen12g009090, Sopen02g028250, Sopen09g020320, Sopen08g004310, Sopen03g025230, Sopen10g003680, Sopen10g023910, Sopen00g004310, Sopen02g022680, Sopen01g042730, Sopen10g035190, Sopen10g003530, Sopen11g027430, Sopen10g028710, Sopen03g039800, Sopen12g014450, Sopen12g007120,
Sopen03g005490, Sopen10g012260, Sopen08g010500, Sopen11g012510, Sopen01g050360, Sopen03g032040, Sopen03g041660, Sopen01g051620, Sopen05g006700, Sopen12g007000, Sopen05g013790, Sopen05g004560, Sopen00g010110, Sopen03g005760, Sopen01g039220, Sopen05g034440, Sopen07g022900, Sopen01g003790, Sopen10g030500, Sopen08g013080, Sopen08g004360, Sopen02g022760, Sopen01g011950, Sopen10g025320, Sopen04g001120,
Sopen09g035000, Sopen03g038560, Sopen01g029040, Sopen01g052320, Sopen01g021060, Sopen07g022300, Sopen05g002510, Sopen03g002780, Sopen11g003410, Sopen02g030680, Sopen01g046430, Sopen01g049580, Sopen09g024260, Sopen06g026280, Sopen07g034510, Sopen03g002690, Sopen04g031240, Sopen06g031540, Sopen12g022770, Sopen04g017590, Sopen06g001820, Sopen03g007840, Sopen09g015490, Sopen01g015520, Sopen08g006620,
Sopen08g024930, Sopen07g026750, Sopen05g029430, Sopen01g028340, Sopen09g006570, Sopen06g002150, Sopen04g021390, Sopen01g029700, Sopen03g029270, Sopen12g018040, Sopen05g006130, Sopen08g018950, Sopen01g033340, Sopen10g029340, Sopen08g020560, Sopen02g031210, Sopen02g036250, Sopen03g001910, Sopen02g029980, Sopen04g025970, Sopen07g019280, Sopen03g026120, Sopen09g029760, Sopen07g006050, Sopen06g024210,
Sopen08g025720, Sopen03g037380, Sopen01g038880, Sopen10g003340, Sopen08g020710, Sopen12g028550, Sopen08g028400, Sopen08g002230, Sopen08g002640, Sopen04g030560, Sopen12g003230, Sopen07g011060, Sopen02g017290, Sopen06g032830, Sopen03g016370, Sopen08g026360, Sopen04g006830, Sopen01g001300, Sopen02g022750, Sopen01g042160, Sopen02g015460, Sopen04g026910, Sopen12g012350, Sopen10g022000, Sopen08g031340,
Sopen01g040290, Sopen02g035470, Sopen07g026720, Sopen02g013810, Sopen05g007150, Sopen12g010000, Sopen06g022780, Sopen06g028810, Sopen09g022070, Sopen10g018200, Sopen04g005420, Sopen02g014090, Sopen10g002040, Sopen01g048830, Sopen10g019360, Sopen02g015700, Sopen03g029340, Sopen00g008120, Sopen03g024950, Sopen05g003070, Sopen08g030950, Sopen08g007530, Sopen09g027550, Sopen03g034450, Sopen12g009980,
Sopen08g018890, Sopen07g001590, Sopen01g035680, Sopen10g011190, Sopen01g043930, Sopen08g029600, Sopen03g013100, Sopen04g022410, Sopen07g022230, Sopen05g034420, Sopen09g035130, Sopen01g035320, Sopen12g032660, Sopen00g012520, Sopen12g019040, Sopen09g007220, Sopen11g028300, Sopen03g033160, Sopen11g012790, Sopen05g011210, Sopen06g035750, Sopen09g007710, Sopen11g001730, Sopen12g023140, Sopen02g034110,
Sopen05g028990, Sopen02g016770, Sopen12g006880, Sopen03g010770, Sopen06g022430, Sopen12g017910, Sopen01g010070, Sopen05g020850, Sopen04g002840, Sopen09g006560, Sopen05g018880, Sopen07g002080, Sopen01g034230, Sopen10g009860, Sopen07g021610, Sopen11g026630, Sopen03g032500, Sopen12g032780, Sopen12g034280, Sopen07g001800, Sopen02g037010, Sopen11g008510, Sopen06g008210, Sopen11g015680, Sopen02g026740,
Sopen12g034240, Sopen04g007830, Sopen01g014220, Sopen03g018960, Sopen00g002670, Sopen01g015600, Sopen12g034590, Sopen08g016000, Sopen06g008100, Sopen12g029380, Sopen08g017820, Sopen03g017920, Sopen05g016180, Sopen05g032950, Sopen01g037810, Sopen11g008160, Sopen04g020250, Sopen11g028590, Sopen02g038400, Sopen01g028370, Sopen02g035690, Sopen01g039010, Sopen02g035970, Sopen12g012900, Sopen02g019310,
Sopen02g009960, Sopen05g006770, Sopen09g032250, Sopen03g013370, Sopen08g024780, Sopen01g034490, Sopen06g021620, Sopen11g005820, Sopen12g001680, Sopen04g023920, Sopen08g017870, Sopen05g004350, Sopen09g036020, Sopen06g014800, Sopen01g037040, Sopen01g022560, Sopen08g004670, Sopen02g018610, Sopen09g033700, Sopen02g022150, Sopen11g013380, Sopen07g020600, Sopen08g004650, Sopen04g018500, Sopen08g025600,
Sopen12g023970, Sopen04g006050, Sopen08g020270, Sopen11g003890, Sopen09g017780, Sopen01g013120, Sopen01g051270, Sopen12g030450, Sopen01g004170, Sopen11g005450, Sopen12g005270, Sopen08g002070, Sopen09g025620, Sopen01g048150, Sopen04g032700, Sopen04g013530, Sopen06g023940, Sopen03g031900, Sopen08g024630, Sopen07g024390, Sopen02g013780, Sopen12g025170, Sopen02g018040, Sopen02g020200, Sopen05g033750,
Sopen09g024570, Sopen07g002500, Sopen02g029880, Sopen03g038100, Sopen09g029420, Sopen11g004360, Sopen06g001280, Sopen06g029910, Sopen07g006690, Sopen10g032170, Sopen01g041150, Sopen05g007700, Sopen04g012770, Sopen05g026720, Sopen11g009420, Sopen11g027690, Sopen03g034950, Sopen03g041580, Sopen11g006230, Sopen06g028850, Sopen11g029380, Sopen02g003250, Sopen04g032560, Sopen04g022920, Sopen05g009770,
Sopen11g016080, Sopen02g033520, Sopen02g036150, Sopen01g043530, Sopen11g005070, Sopen06g032230, Sopen05g031960, Sopen01g006810, Sopen01g001700, Sopen12g032250, Sopen05g030100, Sopen01g036180, Sopen07g015040, Sopen05g008130, Sopen01g035780, Sopen07g030510, Sopen06g014060, Sopen11g003090, Sopen12g007590, Sopen12g007420, Sopen01g052160, Sopen11g011650, Sopen04g007210, Sopen07g027890, Sopen12g034720,
Sopen06g029230, Sopen06g027460, Sopen03g018940, Sopen08g030440, Sopen01g001830, Sopen04g003090, Sopen01g005540, Sopen01g047820, Sopen01g001410, Sopen11g026710, Sopen04g003800, Sopen11g029440, Sopen11g008800, Sopen05g031300, Sopen06g019830, Sopen01g045250, Sopen09g031990, Sopen01g008250, Sopen11g002120, Sopen11g006120, Sopen03g010430, Sopen10g035840, Sopen09g002630, Sopen02g020130, Sopen12g006820,
Sopen08g027450, Sopen04g032150, Sopen07g012410, Sopen02g027890, Sopen06g017600, Sopen04g023610, Sopen05g030330, Sopen02g003770, Sopen03g006860, Sopen02g010100, Sopen01g036680, Sopen12g028730, Sopen10g030860, Sopen01g028490, Sopen07g020530, Sopen07g019700, Sopen09g030680, Sopen11g024440, Sopen02g020800, Sopen02g011460, Sopen08g029300, Sopen09g003950, Sopen06g016440, Sopen02g011820, Sopen04g029540,
Sopen04g002110, Sopen07g004740, Sopen12g001610, Sopen02g007840, Sopen10g002770, Sopen06g008080, Sopen03g016420, Sopen04g016250, Sopen09g024350, Sopen03g014990, Sopen11g004990, Sopen02g009890, Sopen10g031180, Sopen02g012130, Sopen10g009830, Sopen08g018700, Sopen09g035240, Sopen12g023600, Sopen03g018890, Sopen02g012520, Sopen01g038640, Sopen07g032090, Sopen07g032950, Sopen02g023220, Sopen12g029070,
Sopen07g007130, Sopen09g008700, Sopen04g027820, Sopen02g037050, Sopen03g005630, Sopen10g035600, Sopen06g027200, Sopen04g008400, Sopen02g038770, Sopen11g011270, Sopen12g032330, Sopen01g051540, Sopen03g038090, Sopen09g026490
